Presynaptic nicotinic acetylcholine receptors

Organism: Rattus norvegicus
Source: Reactome R-RNO-622323; GO: chemical synaptic transmission (GO:0007268)

Inferred computationally, by protein orthology, from the curated human pathway; names of forms and residue numbers follow that pathway's proteins.

Evidence (PubMed): 9023878

Parent pathway: Acetylcholine binding and downstream events
Child pathways:
- Highly sodium permeable postsynaptic acetylcholine nicotinic receptors
- Highly calcium permeable nicotinic acetylcholine receptors

Members (sub-pathways included) (12): Chrna1, Chrna2, Chrna3, Chrna4, Chrna5, Chrna6, Chrnb2, Chrnb3, Chrnb4, Chrnd, Chrne, Chrng